A KEGG organism pathway
Organism: Mycobacterium seoulense (Prokaryotes > Bacteria > Actinomycetota > Mycobacterium)
Projected from a reference pathway through KEGG orthologs, so not all of it need apply to this organism.

Reaction sequence 1
1. Acetyl-CoA <=> Acetyl phosphate. Acetyl-CoA + Orthophosphate <=> CoA + Acetyl phosphate (R00230, EC 2.3.1.8). Catalysed by phosphate acetyltransferase: pta (MSEO_45220).
2. Acetyl phosphate <=> Acetate. ATP + Acetate <=> ADP + Acetyl phosphate (R00315, EC 2.7.2.1). Catalysed by acetate kinase: ackA (MSEO_45230).

Reaction sequence 2 (genes listed for only part of it)
1. Acetyl-CoA => Pyruvate. 2 Reduced ferredoxin + Acetyl-CoA + CO2 + 2 H+ <=> 2 Oxidized ferredoxin + Pyruvate + CoA (R01196, EC 1.2.7.1, 1.2.7.11). Catalysed by 2-oxoglutarate/2-oxoacid ferredoxin oxidoreductase subunit alpha: MSEO_22680; 2-oxoglutarate/2-oxoacid ferredoxin oxidoreductase subunit beta: MSEO_22670; pyruvate-ferredoxin/flavodoxin oxidoreductase: nifJ-1 (MSEO_01220). Alternatively: Pyruvate + CoA + Oxidized flavodoxin <=> Acetyl-CoA + CO2 + Reduced flavodoxin (R10866, EC 1.2.8.1). Catalysed by pyruvate-ferredoxin/flavodoxin oxidoreductase: nifJ-1.
2. Pyruvate => Phosphoenolpyruvate. ATP + Pyruvate + H2O <=> AMP + Phosphoenolpyruvate + Orthophosphate (R00199, EC 2.7.9.2). Catalysed by pyruvate, water dikinase: ppsA (MSEO_01200). Alternatively: ATP + Pyruvate + Orthophosphate <=> AMP + Phosphoenolpyruvate + Diphosphate (R00206, EC 2.7.9.1). Catalysed by pyruvate, orthophosphate dikinase: ppdK (MSEO_26750).
3. Phosphoenolpyruvate => Oxaloacetate. Orthophosphate + Oxaloacetate <=> H2O + Phosphoenolpyruvate + CO2 (R00345, EC 4.1.1.31). Catalysed by phosphoenolpyruvate carboxylase: ppc (MSEO_08940).
4. Oxaloacetate => (S)-Malate. (S)-Malate + NAD+ <=> Oxaloacetate + NADH + H+ (R00342, EC 1.1.1.37). Catalysed by malate dehydrogenase: mdh (MSEO_25390).
5. (S)-Malate <=> Fumarate. (S)-Malate <=> Fumarate + H2O (R01082, EC 4.2.1.2). Catalysed by fumarate hydratase, class II: fumC (MSEO_27060).
6. Fumarate <=> Succinate. Quinone + Succinate <=> Hydroquinone + Fumarate (R02164, EC 1.3.5.1). Catalysed by succinate dehydrogenase flavoprotein subunit: MSEO_43480, sdhA (MSEO_50340); succinate dehydrogenase iron-sulfur subunit: MSEO_43470, sdhB (MSEO_50330); succinate dehydrogenase cytochrome b subunit: sdhC (MSEO_50360); succinate dehydrogenase membrane anchor subunit: sdhD (MSEO_50350).
7. Succinate => Succinyl-CoA. ATP + Succinate + CoA <=> ADP + Orthophosphate + Succinyl-CoA (R00405, EC 6.2.1.5). Catalysed by succinyl-CoA synthetase alpha subunit: sucD (MSEO_28850); succinyl-CoA synthetase beta subunit: sucC (MSEO_28860).
8. Succinyl-CoA => 2-Oxoglutarate. 2 Reduced ferredoxin + Succinyl-CoA + CO2 + 2 H+ <=> 2 Oxidized ferredoxin + 2-Oxoglutarate + CoA (R01197, EC 1.2.7.11, 1.2.7.3). Catalysed by 2-oxoglutarate/2-oxoacid ferredoxin oxidoreductase subunit alpha: MSEO_22680; 2-oxoglutarate/2-oxoacid ferredoxin oxidoreductase subunit beta: MSEO_22670.
9. 2-Oxoglutarate => Isocitrate. Isocitrate + NADP+ <=> 2-Oxoglutarate + CO2 + NADPH + H+ (R00267, EC 1.1.1.42). Catalysed by isocitrate dehydrogenase: icd2 (MSEO_50130), icd (MSEO_50140).
10. Isocitrate => cis-Aconitate. Isocitrate <=> cis-Aconitate + H2O (R01900, EC 4.2.1.3). Catalysed by aconitate hydratase: acn (MSEO_09260).
11. cis-Aconitate => Citrate. Citrate <=> cis-Aconitate + H2O (R01325, EC 4.2.1.3). Catalysed by aconitate hydratase: acn.
12. Citrate => (3S)-Citryl-CoA. Reaction R01322. No gene is listed for this step.
13. (3S)-Citryl-CoA => Oxaloacetate + Acetyl-CoA. Reaction R00354. No gene is listed for this step.

Further reactions
- (S)-Methylmalonyl-CoA => (R)-Methylmalonyl-CoA. (R)-Methylmalonyl-CoA <=> (S)-Methylmalonyl-CoA (R02765, EC 5.1.99.1). Catalysed by methylmalonyl-CoA/ethylmalonyl-CoA epimerase: mce (MSEO_24460).
- (R)-Methylmalonyl-CoA <=> Succinyl-CoA (R00833, EC 5.4.99.2). Catalysed by methylmalonyl-CoA mutase: mutA (MSEO_09510), mutB (MSEO_09520); methylmalonyl-CoA mutase, N-terminal domain: MSEO_32430; methylmalonyl-CoA mutase, C-terminal domain: MSEO_32420.
- 2-Methylfumaryl-CoA <=> 3-Methylfumaryl-CoA (R09283, EC 5.4.1.3). Catalysed by 2-methylfumaryl-CoA isomerase: MSEO_24150.
- Acetoacetyl-CoA => Acetyl-CoA. 2 Acetyl-CoA <=> CoA + Acetoacetyl-CoA (R00238, EC 2.3.1.9). Catalysed by acetyl-CoA C-acetyltransferase: MSEO_14460, MSEO_02670, MSEO_23890, MSEO_24160, fadA4 (MSEO_24450), MSEO_12950, fadA3 (MSEO_27290), MSEO_28840, MSEO_30640, fadA (MSEO_31170), ltp3 (MSEO_34040), MSEO_34250, fadA6 (MSEO_34410), fadA2 (MSEO_43420).
- 10-Formyltetrahydrofolate => 5,10-Methenyltetrahydrofolate. 5,10-Methenyltetrahydrofolate + H2O <=> 10-Formyltetrahydrofolate + H+ (R01655, EC 3.5.4.9). Catalysed by methylenetetrahydrofolate dehydrogenase (NADP+) / methenyltetrahydrofolate cyclohydrolase: folD (MSEO_50050).
- 5,10-Methenyltetrahydrofolate => 5,10-Methylenetetrahydrofolate. 5,10-Methylenetetrahydrofolate + NADP+ <=> 5,10-Methenyltetrahydrofolate + NADPH (R01220, EC 1.5.1.5). Catalysed by methylenetetrahydrofolate dehydrogenase (NADP+) / methenyltetrahydrofolate cyclohydrolase: folD.
- Acetate => Acetyl-CoA. ATP + Acetate + CoA <=> AMP + Diphosphate + Acetyl-CoA (R00235, EC 6.2.1.1). Catalysed by acetyl-CoA synthetase: acsA_1 (MSEO_01000), acsA_2 (MSEO_35630).

This pathway is Carbon fixation pathways in prokaryotes - Mycobacterium seoulense.
KEGG pathway mseo00720
Class: Metabolism > Energy metabolism

Modules complete in this genome
- Phosphate acetyltransferase-acetate kinase pathway, acetyl-CoA => acetate (M00579)
